Pathway: RNA polymerase - Thermobacillus composti
KEGG pathway tco03020
Organism: Thermobacillus composti (Prokaryotes > Bacteria > Bacilli > Thermobacillus)
The steps and any description are KEGG's general ones. This genome's genes are matched to them by orthology.
Class: Genetic Information Processing > Transcription

[Genes]
Theco_0271: DNA-directed RNA polymerase, beta subunit [K03043; EC 2.7.7.6]
Theco_0272: DNA-directed RNA polymerase, beta'' subunit, predominant form [K03046; EC 2.7.7.6]
Theco_0309: DNA-directed RNA polymerase, alpha subunit [K03040; EC 2.7.7.6]
Theco_2188: DNA-directed RNA polymerase, omega subunit [K03060; EC 2.7.7.6]
Theco_3544: DNA-directed RNA polymerase, delta subunit [K03048]
